L-phenylalanine biosynthesis in Desulfonispora thiosulfatigenes DSM 11270

Class: Amino-acid biosynthesis. Proteins placed by automatic annotation (unreviewed entries).

Sub-pathway: phenylpyruvate from prephenate
Step 1 of 1: prephenate dehydratase (EC 4.2.1.51). Genes: SAMN00017405_1334 (A0A1W1VB90)
  prephenate + H(+) = 3-phenylpyruvate + CO2 + H2O [RHEA:21648]
